Pathway: Phosphotransferase system (PTS) - Limosilactobacillus portuensis
KEGG pathway lpor02060
Organism: Limosilactobacillus portuensis (Prokaryotes > Bacteria > Bacilli > Limosilactobacillus)
Genes are placed on KEGG's reference pathway by orthology. The organism may not use every step.
Class: Environmental Information Processing > Membrane transport

## Interactions and regulation (reference wiring, genes placed by orthology)
Key: -> activation, -| inhibition, => induced expression, =| repressed expression, --- binding, -+- dissociation, ..> indirect effect, -/- lost interaction, ... state change.
ptsP -> PRK60_02240 [ptsH] (phosphorylation)
PRK60_02240 [ptsH] -> PRK60_04425 [celB]/PRK60_08185 [celB]; PRK60_09075 [gatC] (phosphorylation)
PRK60_09075 [gatC] is linked to Galactitol 1-phosphate (relation type not given)
PRK60_04425 [celB]/PRK60_08185 [celB] is linked to N,N'-Diacetylchitobiose 6'-phosphate/6-Phospho-beta-D-glucosyl-(1,4)-D-glucose (relation type not given)
Galactitol is linked to PRK60_09075 [gatC] (relation type not given)
Cellobiose/Chitobiose is linked to PRK60_04425 [celB]/PRK60_08185 [celB] (relation type not given)

## Genes
ptsP (PRK60_02245): phosphoenolpyruvate--protein phosphotransferase [K08483; EC 2.7.3.9]
ptsP (PRK60_06700): phosphoenolpyruvate--protein phosphotransferase [K08483; EC 2.7.3.9]
PRK60_02240: phosphocarrier protein HPr [K02784]
PRK60_04425: PTS transporter subunit EIIC [K02761]
PRK60_08185: PTS transporter subunit EIIC [K02761]
PRK60_09075: PTS galactitol transporter subunit IIC [K02775]
